Organism: Amniculibacterium G2-70, genome GCF_014353055.1 (Bacteroidota); 11 of 11 orthologous groups of one pathway present.

- MurA, UDP-N-acetylglucosamine enolpyruvyl transferase (COG0766; EC 2.5.1.7): H9Q20_RS09485 (WP_187477589.1, 435 aa)
  phosphoenolpyruvate + UDP-N-acetyl-alpha-D-glucosamine = UDP-N-acetyl-3-O-(1-carboxyvinyl)-alpha-D-glucosamine + phosphate
- MurB, UDP-N-acetylmuramate dehydrogenase (COG0812; 1.3.1.98): H9Q20_RS09335 (WP_124641305.1, 339 aa)
  UDP-N-acetyl-alpha-D-muramate + NADP(+) = UDP-N-acetyl-3-O-(1-carboxyvinyl)-alpha-D-glucosamine + NADPH + H(+)
- MurC, UDP-N-acetylmuramate-alanine ligase (COG0773; EC 6.3.2.8): H9Q20_RS06240 (WP_187478546.1, 452 aa), H9Q20_RS06590 (WP_187477327.1, 461 aa)
  UDP-N-acetyl-alpha-D-muramate + L-alanine + ATP = UDP-N-acetyl-alpha-D-muramoyl-L-alanine + ADP + phosphate + H(+)
- MurD, UDP-N-acetylmuramoylalanine-D-glutamate ligase (COG0771; EC 6.3.2.9): H9Q20_RS06255 (WP_124641328.1, 465 aa)
  UDP-N-acetyl-alpha-D-muramoyl-L-alanine + D-glutamate + ATP = UDP-N-acetyl-alpha-D-muramoyl-L-alanyl-D-glutamate + ADP + phosphate + H(+)
- MurE, UDP-N-acetylmuramyl tripeptide synthase (COG0769; EC 6.3.2.13): H9Q20_RS06265 (WP_187478548.1, 486 aa)
  UDP-N-acetyl-alpha-D-muramoyl-L-alanyl-D-glutamate + meso-2,6-diaminopimelate + ATP = UDP-N-acetyl-alpha-D-muramoyl-L-alanyl-gamma-D-glutamyl-meso-2,6-diaminopimelate + ADP + phosphate + H(+)
- MurF, UDP-N-acetylmuramyl pentapeptide synthase (COG0770; EC 6.3.2.10): H9Q20_RS06575 (WP_187477326.1, 815 aa), H9Q20_RS10450 (WP_124639925.1, 423 aa)
  UDP-N-acetyl-alpha-D-muramoyl-L-alanyl-gamma-D-glutamyl-L-lysine + D-alanyl-D-alanine + ATP = UDP-N-acetyl-alpha-D-muramoyl-L-alanyl-gamma-D-glutamyl-L-lysyl-D-alanyl-D-alanine + ADP + phosphate + H(+)
- Rfe, UDP-N-acetylmuramyl pentapeptide phosphotransferase/UDP-N-acetylglucosamine-1-phosphate transferase (COG0472; EC 2.7.8.13): H9Q20_RS06260 (WP_187478547.1, 413 aa), H9Q20_RS07325 (WP_124642853.1, 373 aa)
  UDP-N-acetyl-alpha-D-muramoyl-L-alanyl-gamma-D-glutamyl-L-lysyl-D-alanyl-D-alanine + di-trans,octa-cis-undecaprenyl phosphate = Mur2Ac(oyl-L-Ala-gamma-D-Glu-L-Lys-D-Ala-D-Ala)-di-trans,octa-cis-undecaprenyl diphosphate + UMP
- MurG, UDP-N-acetylglucosamine:LPS N-acetylglucosamine transferase (COG0707; EC 2.4.1.227): H9Q20_RS06245 (WP_124641324.1, 369 aa)
  Mur2Ac(oyl-L-Ala-gamma-D-Glu-L-Lys-D-Ala-D-Ala)-di-trans,octa-cis-undecaprenyl diphosphate + UDP-N-acetyl-alpha-D-glucosamine = beta-D-GlcNAc-(1->4)-Mur2Ac(oyl-L-Ala-gamma-D-Glu-L-Lys-D-Ala-D-Ala)-di-trans,octa-cis-undecaprenyl diphosphate + UDP + H(+)
- MurI, Glutamate racemase (COG0796; EC 5.1.1.3): H9Q20_RS10215 (WP_124639836.1, 276 aa)
  L-glutamate = D-glutamate
- DdlA, D-alanine-D-alanine ligase (COG1181; EC 6.3.2.4): H9Q20_RS10190 (WP_124639827.1, 327 aa)
  2 D-alanine + ATP = D-alanyl-D-alanine + ADP + phosphate + H(+)
- Alr, Alanine racemase (COG0787; EC 5.1.1.1): H9Q20_RS06575 (WP_187477326.1, 815 aa)
  L-alanine = D-alanine

Pathway or system: Mureine biosynthesis.
